External stimuli response
Salvia bowleyana, MapMan bin assignment (PLAZA 5.0)

Identifier: 26
Child terms with annotated genes: External stimuli response > light (44); External stimuli response > symbiont (55); External stimuli response > virus (19); External stimuli response > multi-stress (1); External stimuli response > carbon dioxide (4); External stimuli response > gravity (9); External stimuli response > temperature (23); External stimuli response > drought (2); External stimuli response > salinity (10); External stimuli response > toxic compounds (20); External stimuli response > damage (4); External stimuli response > pathogen (89)

External stimuli response > light (44):
- SalBow1G1429
- SalBow1G4423
- SalBow1G5355
- SalBow1G6554
- SalBow2G0560
- SalBow2G1004
- SalBow2G1177
- SalBow2G1620
- SalBow2G1826
- SalBow2G1871
- SalBow2G2083
- SalBow2G2310
- SalBow2G2320
- SalBow2G2408
- SalBow2G2597
- SalBow2G2612
- SalBow2G3214
- SalBow3G0280
- SalBow3G0668
- SalBow3G2698
- SalBow3G4581
- SalBow4G0394
- SalBow4G0827
- SalBow4G1096
- SalBow4G1537
- SalBow4G1597
- SalBow5G0041
- SalBow5G3890
- SalBow6G1989
- SalBow6G2031
- SalBow6G2117
- SalBow6G3936
- SalBow6G4460
- SalBow6G6384
- SalBow7G1715
- SalBow7G2315
- SalBow7G2520
- SalBow7G2643
- SalBow7G2772
- SalBow7G4240
- SalBow8G0298
- SalBow8G1166
- SalBow8G1604
- SalBow8G3076

External stimuli response > symbiont (55):
- SalBow1G0608
- SalBow1G0991
- SalBow1G1461
- SalBow1G1676
- SalBow1G4833
- SalBow1G6574
- SalBow1G6847
- SalBow1G7897
- SalBow2G0367
- SalBow2G1168
- SalBow2G1414
- SalBow2G1668
- SalBow2G2098
- SalBow2G2148
- SalBow2G2642
- SalBow3G0414
- SalBow3G0956
- SalBow3G2285
- SalBow3G3457
- SalBow4G1335
- SalBow5G0275
- SalBow5G1701
- SalBow5G4011
- SalBow5G4320
- SalBow5G4852
- SalBow5G5349
- SalBow6G0699
- SalBow6G6351
- SalBow6G6638
- SalBow6G6738
- SalBow7G0163
- SalBow7G0713
- SalBow7G1650
- SalBow7G1974
- SalBow7G3797
- SalBow8G0074
- SalBow8G0140
- SalBow8G0619
- SalBow8G0657
- SalBow8G1068
- SalBow8G1169
- SalBow8G1868
- SalBow8G2250
- SalBow8G2301
- SalBow8G2392
- SalBow8G3026
- SalBow8G3144
- SalBow8G3249
- SalBow8G3267
- SalBow8G3508
- SalBow8G3884
- SalBow8G3897
- SalBow8G4978
- SalBow8G5237
- SalBow8G5330

External stimuli response > virus (19):
- SalBow1G7691
- SalBow6G5905
- SalBow2G3375
- SalBow8G4247
- SalBow8G0890
- SalBow3G1844
- SalBow5G0309
- SalBow6G4180
- SalBow5G0894
- SalBow2G1881
- SalBow3G1337
- SalBow3G2437
- SalBow4G0167
- SalBow2G0452
- SalBow1G7157
- SalBow6G4419
- SalBow8G4725
- SalBow3G2555
- SalBow6G2336

External stimuli response > multi-stress (1):
- SalBow3G0249

External stimuli response > carbon dioxide (4):
SalBow1G3358, SalBow2G3297, SalBow6G1389, SalBow6G5223

External stimuli response > gravity (9):
SalBow4G3074, SalBow5G1971, SalBow6G2110, SalBow6G3597, SalBow6G4216, SalBow6G6250, SalBow7G3116, SalBow8G3044, SalBow8G5243

External stimuli response > temperature (23):
- SalBow1G1307
- SalBow1G1487
- SalBow1G2818
- SalBow1G3994
- SalBow1G4734
- SalBow1G5428
- SalBow1G5800
- SalBow1G7349
- SalBow2G1047
- SalBow2G1128
- SalBow2G1409
- SalBow2G1411
- SalBow2G3281
- SalBow4G1291
- SalBow5G4999
- SalBow6G5337
- SalBow6G7030
- SalBow7G1074
- SalBow7G2894
- SalBow7G2929
- SalBow7G3752
- SalBow8G1809
- SalBow8G3799

External stimuli response > drought (2):
- SalBow1G1782
- SalBow8G1365

External stimuli response > salinity (10):
- SalBow1G3846
- SalBow2G0759
- SalBow2G2620
- SalBow2G3544
- SalBow3G0445
- SalBow3G2904
- SalBow3G3233
- SalBow4G0915
- SalBow5G0217
- SalBow8G1576

External stimuli response > toxic compounds (20):
- SalBow6G5872
- SalBow3G1981
- SalBow6G4819
- SalBow4G1260
- SalBow8G4398
- SalBow8G1296
- SalBow7G1032
- SalBow5G3834
- SalBow5G2601
- SalBow3G1804
- SalBow5G1409
- SalBow5G1927
- SalBow3G4309
- SalBow5G4485
- SalBow3G4607
- SalBow3G2006
- SalBow3G4573
- SalBow4G2189
- SalBow7G4025
- SalBow5G4376

External stimuli response > damage (4):
- SalBow6G3892
- SalBow6G1033
- SalBow5G4202
- SalBow5G0260

External stimuli response > pathogen (89):
- SalBow1G0008
- SalBow1G0087
- SalBow1G1187
- SalBow1G2431
- SalBow1G2822
- SalBow1G3487
- SalBow1G3606
- SalBow1G3839
- SalBow1G5156
- SalBow1G5158
- SalBow1G5450
- SalBow2G2204
- SalBow2G2390
- SalBow2G2801
- SalBow3G0086
- SalBow3G0194
- SalBow3G0520
- SalBow3G0815
- SalBow3G0878
- SalBow3G1108
- SalBow3G1709
- SalBow3G2948
- SalBow3G3568
- SalBow4G0392
- SalBow4G0906
- SalBow4G1076
- SalBow4G1633
- SalBow4G1796
- SalBow4G1853
- SalBow4G1944
- SalBow4G2118
- SalBow4G2160
- SalBow4G2432
- SalBow5G0791
- SalBow5G0990
- SalBow5G1160
- SalBow5G1478
- SalBow5G2589
- SalBow5G3433
- SalBow5G3620
- SalBow5G3665
- SalBow5G3952
- SalBow5G4388
- SalBow5G4754
- SalBow5G4885
- SalBow5G4953
- SalBow5G4954
- SalBow5G5049
- SalBow5G5116
- SalBow5G5227
- SalBow5G5397
- SalBow6G0177
- SalBow6G0499
- SalBow6G0639
- SalBow6G0787
- SalBow6G0940
- SalBow6G1343
- SalBow6G2289
- SalBow6G2420
- SalBow6G3102
- SalBow6G3930
- SalBow6G4054
- SalBow6G4099
- SalBow6G5116
- SalBow6G6653
- SalBow6G6707
- SalBow7G0339
- SalBow7G0977
- SalBow7G1161
- SalBow7G1819
- SalBow7G2933
- SalBow7G3766
- SalBow7G4054
- SalBow7G4713
- SalBow8G0036
- SalBow8G0100
- SalBow8G0359
- SalBow8G1764
- SalBow8G2012
- SalBow8G2137
- SalBow8G2299
- SalBow8G3014
- SalBow8G3023
- SalBow8G3195
- SalBow8G3771
- SalBow8G4226
- SalBow8G5093
- SalBow8G5346
- SalBow8G5419
